One subsystem of EMBL GEMs Aquimonas voraii DSM 16957, a genome-scale metabolic model of Aquimonas voraii DSM 16957: 3 reactions and 1 gene.
The model file names no subsystems; reactions are grouped by the subsystem or pathway that their identifiers have in BiGG, VMH, KEGG or MetaCyc, so a group may be only a fragment of its pathway.

reaction | equation | compartment | EC | gene rule | PMID
Dihydroneopterin aldolase | Dihydroneopterin → Glycolaldehyde + 2 Amino 4 hydroxy 6 hydroxymethyl 7 8 dihydropteridine | cytosol | - | - | -
Dihydropteroate synthase | 4-Aminobenzoate + 2 Amino 4 hydroxy 6 hydroxymethyl 7 8 dihydropteridine → Dihydropteroate + H2O | cytosol | - | WP_091240342.1 | -
PABB | Chorismate + Ammonium → 4-amino-4-deoxychorismate + H2O | cytosol | 2.6.1.85 | - | -

Subsystem: Folate biosynthesis